Organism: Buttiauxella warmboldiae. Proteins placed by automatic annotation (unreviewed entries).

Sub-pathway: L-ornithine from N(2)-acetyl-L-ornithine (linear)
Step 1 of 1: acetylornithine deacetylase (EC 3.5.1.16). Genes: argE (EHN07_00320, A0A3N5E7A4)
  N(2)-acetyl-L-ornithine + H2O = L-ornithine + acetate [RHEA:15941]

Sub-pathway: N(2)-acetyl-L-ornithine from L-glutamate
Step 1 of 4: amino-acid N-acetyltransferase (EC 2.3.1.1). Genes: argA (EHN07_17315, A0A3N5E0X7)
  L-glutamate + acetyl-CoA = N-acetyl-L-glutamate + CoA + H(+) [RHEA:24292]
Step 2 of 4: acetylglutamate kinase (EC 2.7.2.8). Genes: argB (EHN07_00330, A0A3N5DV67)
  N-acetyl-L-glutamate + ATP = N-acetyl-L-glutamyl 5-phosphate + ADP [RHEA:14629]
Step 3 of 4: N-acetyl-gamma-glutamyl-phosphate reductase (EC 1.2.1.38). Genes: argC (EHN07_00325, A0A3N5DZX6)
  N-acetyl-L-glutamate 5-semialdehyde + phosphate + NADP(+) = N-acetyl-L-glutamyl 5-phosphate + NADPH + H(+) [RHEA:21588]
Step 4 of 4: acetylornithine transaminase (EC 2.6.1.11); succinyldiaminopimelate transaminase (EC 2.6.1.17). Genes: argD (EHN07_16340, A0A3N5D4S3), argD (EHN07_12745, A0A3N5DK66)
  N(2)-acetyl-L-ornithine + 2-oxoglutarate = N-acetyl-L-glutamate 5-semialdehyde + L-glutamate [RHEA:18049]
  N-succinyl-(2S,6S)-2,6-diaminopimelate + 2-oxoglutarate = (S)-2-succinylamino-6-oxoheptanedioate + L-glutamate [RHEA:11960]

Sub-pathway: carbamoyl phosphate from bicarbonate
Step 1 of 1: carbamoyl-phosphate synthase (glutamine-hydrolyzing) (EC 6.3.5.5). Genes: carA (EHN07_12485, A0A3N5DCG7)
  hydrogencarbonate + L-glutamine + 2 ATP + H2O = carbamoyl phosphate + L-glutamate + 2 ADP + phosphate + 2 H(+) [RHEA:18633]
  L-glutamine + H2O = L-glutamate + NH4(+) [RHEA:15889]
Step 1 of 1: carbamoyl-phosphate synthase (glutamine-hydrolyzing) (EC 6.3.5.5); carbamoyl-phosphate synthase (ammonia) (EC 6.3.4.16). Genes: carB (EHN07_12480, A0A3N5DF99)
  hydrogencarbonate + L-glutamine + 2 ATP + H2O = carbamoyl phosphate + L-glutamate + 2 ADP + phosphate + 2 H(+) [RHEA:18633]
  hydrogencarbonate + NH4(+) + 2 ATP = carbamoyl phosphate + 2 ADP + phosphate + 2 H(+) [RHEA:18029]

Sub-pathway: L-arginine from L-ornithine and carbamoyl phosphate
Step 2 of 3: argininosuccinate synthase (EC 6.3.4.5). Genes: argG (EHN07_00335, A0A3N5EHZ5)
  L-citrulline + L-aspartate + ATP = 2-(N(omega)-L-arginino)succinate + AMP + diphosphate + H(+) [RHEA:10932]
Step 3 of 3: argininosuccinate lyase (EC 4.3.2.1). Genes: argH (EHN07_00340, A0A3N5EE93)
  2-(N(omega)-L-arginino)succinate = fumarate + L-arginine [RHEA:24020]

Not placed at a step:
Other members. Genes: argR (EHN07_08675, A0A3N5DIP4), argR (EHN07_04635, A0A3N5DRM2)

Pathway: L-arginine biosynthesis (amino-acid biosynthesis) in Buttiauxella warmboldiae.
